Glycine biosynthesis in Nonomuraea solani

Class: Amino-acid biosynthesis. Proteins placed by automatic annotation (unreviewed entries).

Sub-pathway: glycine from L-serine
Step 1 of 1: glycine hydroxymethyltransferase (EC 2.1.2.1). Genes: glyA (SAMN05444920_10210, A0A1H5XSM3), glyA (SAMN05444920_102620, A0A1H5ZCR9), glyA (SAMN05444920_103297, A0A1H6BBV9)
  (6R)-5,10-methylene-5,6,7,8-tetrahydrofolate + glycine + H2O = (6S)-5,6,7,8-tetrahydrofolate + L-serine [RHEA:15481]
